Myo-inositol biosynthesis in Furnarius figulus

Class: Polyol metabolism. Proteins placed by automatic annotation (unreviewed entries).

Sub-pathway: myo-inositol from D-glucose 6-phosphate
Step 1 of 2: inositol-3-phosphate synthase (EC 5.5.1.4). Genes: Isyna1a (FURFIG_R14780, A0A7K5BHZ4)
  D-glucose 6-phosphate = 1D-myo-inositol 3-phosphate [RHEA:10716]
Step 2 of 2: inositol-phosphate phosphatase (EC 3.1.3.25). Genes: Impa2 (FURFIG_R08319, A0A7K5B4J5)
  a myo-inositol phosphate + H2O = myo-inositol + phosphate [RHEA:24056]

Not placed at a step:
Other members. Genes: Impa1 (FURFIG_R13947, A0A7K5AW12)
